# Aminoacyl-tRNA biosynthesis - Exiguobacterium sibiricum
KEGG pathway esi00970
Organism: Exiguobacterium sibiricum (Prokaryotes > Bacteria > Bacilli > Exiguobacterium)
Genes are placed on KEGG's reference pathway by orthology. The organism may not use every step.
Class: Genetic Information Processing > Translation

Reactions
* L-Tyrosine => L-Tyrosyl-tRNA(Tyr). ATP + L-Tyrosine + tRNA(Tyr) <=> AMP + Diphosphate + L-Tyrosyl-tRNA(Tyr) (R02918, EC 6.1.1.1). Catalysed by tyrosyl-tRNA synthetase: Exig_2235.
* L-Alanine => L-Alanyl-tRNA. ATP + L-Alanine + tRNA(Ala) <=> AMP + Diphosphate + L-Alanyl-tRNA (R03038, EC 6.1.1.7). Catalysed by alanyl-tRNA synthetase: Exig_0481, Exig_2074.
* L-Arginine => L-Arginyl-tRNA(Arg). ATP + L-Arginine + tRNA(Arg) <=> AMP + Diphosphate + L-Arginyl-tRNA(Arg) (R03646, EC 6.1.1.19). Catalysed by arginyl-tRNA synthetase: Exig_2860.
* L-Asparagine => L-Asparaginyl-tRNA(Asn). ATP + L-Asparagine + tRNA(Asn) <=> AMP + Diphosphate + L-Asparaginyl-tRNA(Asn) (R03648, EC 6.1.1.22). Catalysed by asparaginyl-tRNA synthetase: Exig_1773.
* L-Asparaginyl-tRNA(Asn) => L-Aspartyl-tRNA(Asn). L-Asparaginyl-tRNA(Asn) + L-Glutamate + Orthophosphate + ADP <=> L-Aspartyl-tRNA(Asn) + L-Glutamine + ATP + H2O (R04212, EC 6.3.5.6). Catalysed by aspartyl-tRNA(Asn)/glutamyl-tRNA(Gln) amidotransferase subunit A: Exig_2509; aspartyl-tRNA(Asn)/glutamyl-tRNA(Gln) amidotransferase subunit B: Exig_2508; aspartyl-tRNA(Asn)/glutamyl-tRNA(Gln) amidotransferase subunit C: Exig_2510.
* L-Cysteine => L-Cysteinyl-tRNA(Cys). ATP + L-Cysteine + tRNA(Cys) <=> AMP + Diphosphate + L-Cysteinyl-tRNA(Cys) (R03650, EC 6.1.1.16). Catalysed by cysteinyl-tRNA synthetase: Exig_0075.
* L-Glutamate => L-Glutamyl-tRNA(Gln). ATP + L-Glutamate + tRNA(Gln) <=> AMP + Diphosphate + L-Glutamyl-tRNA(Gln) (R03651, EC 6.1.1.24). Catalysed by nondiscriminating glutamyl-tRNA synthetase: Exig_0073.
* Glutaminyl-tRNA => L-Glutamyl-tRNA(Gln). Glutaminyl-tRNA + L-Glutamate + Orthophosphate + ADP <=> L-Glutamyl-tRNA(Gln) + L-Glutamine + ATP + H2O (R03905, EC 6.3.5.7). Catalysed by aspartyl-tRNA(Asn)/glutamyl-tRNA(Gln) amidotransferase subunit A: Exig_2509; aspartyl-tRNA(Asn)/glutamyl-tRNA(Gln) amidotransferase subunit B: Exig_2508; aspartyl-tRNA(Asn)/glutamyl-tRNA(Gln) amidotransferase subunit C: Exig_2510.
* Glycine => Glycyl-tRNA(Gly). ATP + Glycine + tRNA(Gly) <=> AMP + Diphosphate + Glycyl-tRNA(Gly) (R03654, EC 6.1.1.14). Catalysed by glycyl-tRNA synthetase alpha chain: Exig_0827; glycyl-tRNA synthetase beta chain: Exig_0828.
* L-Histidine => L-Histidyl-tRNA(His). ATP + L-Histidine + tRNA(His) <=> AMP + Diphosphate + L-Histidyl-tRNA(His) (R03655, EC 6.1.1.21). Catalysed by histidyl-tRNA synthetase: Exig_2087.
* L-Isoleucine => L-Isoleucyl-tRNA(Ile). ATP + L-Isoleucine + tRNA(Ile) <=> AMP + Diphosphate + L-Isoleucyl-tRNA(Ile) (R03656, EC 6.1.1.5). Catalysed by isoleucyl-tRNA synthetase: Exig_1951.
* L-Leucine => L-Leucyl-tRNA. ATP + L-Leucine + tRNA(Leu) <=> AMP + Diphosphate + L-Leucyl-tRNA (R03657, EC 6.1.1.4). Catalysed by leucyl-tRNA synthetase: Exig_2275.
* L-Lysine => L-Lysyl-tRNA. ATP + L-Lysine + tRNA(Lys) <=> AMP + Diphosphate + L-Lysyl-tRNA (R03658, EC 6.1.1.6). Catalysed by lysyl-tRNA synthetase, class II: Exig_0064.
* L-Methionine => L-Methionyl-tRNA. ATP + L-Methionine + tRNA(Met) <=> AMP + Diphosphate + L-Methionyl-tRNA (R03659, EC 6.1.1.10). Catalysed by methionyl-tRNA synthetase: Exig_0032.
* L-Methionyl-tRNA + 10-Formyltetrahydrofolate <=> Tetrahydrofolate + N-Formylmethionyl-tRNA (R03940, EC 2.1.2.9). Catalysed by methionyl-tRNA formyltransferase: Exig_1926.
* L-Phenylalanine => L-Phenylalanyl-tRNA(Phe). ATP + L-Phenylalanine + tRNA(Phe) <=> AMP + Diphosphate + L-Phenylalanyl-tRNA(Phe) (R03660, EC 6.1.1.20). Catalysed by phenylalanyl-tRNA synthetase alpha chain: Exig_2184; phenylalanyl-tRNA synthetase beta chain: Exig_2183.
* L-Proline => L-Prolyl-tRNA(Pro). ATP + L-Proline + tRNA(Pro) <=> AMP + Diphosphate + L-Prolyl-tRNA(Pro) (R03661, EC 6.1.1.15). Catalysed by prolyl-tRNA synthetase: Exig_1843.
* L-Serine => L-Seryl-tRNA(Ser). ATP + L-Serine + tRNA(Ser) <=> AMP + Diphosphate + L-Seryl-tRNA(Ser) (R03662, EC 6.1.1.11). Catalysed by seryl-tRNA synthetase: Exig_0013.
* L-Threonine => L-Threonyl-tRNA(Thr). ATP + L-Threonine + tRNA(Thr) <=> AMP + Diphosphate + L-Threonyl-tRNA(Thr) (R03663, EC 6.1.1.3). Catalysed by threonyl-tRNA synthetase: Exig_2193.
* L-Tryptophan => L-Tryptophanyl-tRNA(Trp). ATP + L-Tryptophan + tRNA(Trp) <=> AMP + Diphosphate + L-Tryptophanyl-tRNA(Trp) (R03664, EC 6.1.1.2). Catalysed by tryptophanyl-tRNA synthetase: Exig_2059.
* L-Valine => L-Valyl-tRNA(Val). ATP + L-Valine + tRNA(Val) <=> AMP + Diphosphate + L-Valyl-tRNA(Val) (R03665, EC 6.1.1.9). Catalysed by valyl-tRNA synthetase: Exig_2133.
* L-Aspartate => L-Aspartyl-tRNA(Asp). tRNA(Asp) + L-Aspartate + ATP <=> L-Aspartyl-tRNA(Asp) + Diphosphate + AMP (R05577, EC 6.1.1.12). Catalysed by aspartyl-tRNA synthetase: Exig_2086.
* L-Glutamate => L-Glutamyl-tRNA(Glu). tRNA(Glu) + L-Glutamate + ATP <=> L-Glutamyl-tRNA(Glu) + Diphosphate + AMP (R05578, EC 6.1.1.24). Catalysed by nondiscriminating glutamyl-tRNA synthetase: Exig_0073.
* L-Serine => L-Seryl-tRNA(Sec). ATP + L-Serine + tRNA(Sec) <=> AMP + Diphosphate + L-Seryl-tRNA(Sec) (R08218, EC 6.1.1.11). Catalysed by seryl-tRNA synthetase: Exig_0013.

Other genes on the map
* Exig_R0024: tRNA-Ala [K14218]
* Exig_R0037: tRNA-Ala [K14218]
* Exig_R0044: tRNA-Ala [K14218]
* Exig_R0053: tRNA-Ala [K14218]
* Exig_R0101: tRNA-Ala [K14218]
* Exig_R0020: tRNA-Arg [K14219]
* Exig_R0035: tRNA-Arg [K14219]
* Exig_R0094: tRNA-Arg [K14219]
* Exig_R0099: tRNA-Arg [K14219]
* Exig_R0108: tRNA-Arg [K14219]
* Exig_R0047: tRNA-Asn [K14220]
* Exig_R0064: tRNA-Asn [K14220]
* Exig_R0116: tRNA-Asn [K14220]
* Exig_R0012: tRNA-Asp [K14221]
* Exig_R0068: tRNA-Asp [K14221]
* Exig_R0112: tRNA-Asp [K14221]
* Exig_R0075: tRNA-Cys [K14222]
* Exig_R0073: tRNA-Gln [K14223]
* Exig_R0111: tRNA-Gln [K14223]
* Exig_R0028: tRNA-Glu [K14224]
* Exig_R0048: tRNA-Glu [K14224]
* Exig_R0066: tRNA-Glu [K14224]
* Exig_R0114: tRNA-Glu [K14224]
* Exig_R0018: tRNA-Gly [K14225]
* Exig_R0052: tRNA-Gly [K14225]
* Exig_R0059: tRNA-Gly [K14225]
* Exig_R0074: tRNA-Gly [K14225]
* Exig_R0077: tRNA-Gly [K14225]
* Exig_R0078: tRNA-Gly [K14225]
* Exig_R0015: tRNA-His [K14226]
* Exig_R0072: tRNA-His [K14226]
* Exig_R0023: tRNA-Ile [K14227]
* Exig_R0043: tRNA-Ile [K14227]
* Exig_R0107: tRNA-Ile [K14227]
* Exig_R0017: tRNA-Leu [K14228]
* Exig_R0019: tRNA-Leu [K14228]
* Exig_R0034: tRNA-Leu [K14228]
* Exig_R0076: tRNA-Leu [K14228]
* Exig_R0085: tRNA-Leu [K14228]
* Exig_R0109: tRNA-Leu [K14228]
* Exig_R0016: tRNA-Lys [K14229]
* Exig_R0051: tRNA-Lys [K14229]
* Exig_R0110: tRNA-Lys [K14229]
* Exig_R0027: tRNA-Met [K14230]
* Exig_R0067: tRNA-Met [K14230]
* Exig_R0080: tRNA-Met [K14230]
* Exig_R0081: tRNA-Met [K14230]
* Exig_R0102: tRNA-Met [K14230]
* Exig_R0103: tRNA-Met [K14230]
* Exig_R0013: tRNA-Phe [K14231]
* Exig_R0069: tRNA-Phe [K14231]
* Exig_R0021: tRNA-Pro [K14232]
* Exig_R0036: tRNA-Pro [K14232]
* Exig_R0005: tRNA-Ser [K14233]
* Exig_R0006: tRNA-Ser [K14233]
* Exig_R0007: tRNA-Ser [K14233]
* Exig_R0065: tRNA-Ser [K14233]
* Exig_R0115: tRNA-Ser [K14233]
* Exig_R0014: tRNA-Thr [K14234]
* Exig_R0033: tRNA-Thr [K14234]
* Exig_R0049: tRNA-Thr [K14234]
* Exig_R0086: tRNA-Thr [K14234]
* Exig_R0071: tRNA-Trp [K14235]
* Exig_R0050: tRNA-Tyr [K14236]
* Exig_R0070: tRNA-Tyr [K14236]
* Exig_R0032: tRNA-Val [K14237]
* Exig_R0057: tRNA-Val [K14237]
* Exig_R0058: tRNA-Val [K14237]
* Exig_R0113: tRNA-Val [K14237]
